FAD biosynthesis in Pseudohoeflea suaedae

Class: Cofactor biosynthesis. Proteins placed by automatic annotation (unreviewed entries).

Sub-pathway: FAD from FMN
Step 1 of 1: FAD synthase (EC 2.7.7.2); riboflavin kinase (EC 2.7.1.26). Genes: E2A64_05065 (A0A4R5PN53)
  FMN + ATP + H(+) = FAD + diphosphate [RHEA:17237]
  riboflavin + ATP = FMN + ADP + H(+) [RHEA:14357]
